# Cell wall organisation > hemicellulose > xyloglucan

Organism: Brachypodium distachyon
Source: MapMan bin assignment (PLAZA 5.0)

Cell wall organisation > hemicellulose > xyloglucan > biosynthesis (29):
- Bradi3g58046
- LOC100825472 (fucosyltransferase 6)
- LOC100825744 (probable fucosyltransferase 8)
- LOC100825779 (galactoside 2-alpha-L-fucosyltransferase)
- LOC100826094 (galactoside 2-alpha-L-fucosyltransferase)
- LOC100826402 (probable fucosyltransferase 8)
- LOC100826716 (galactoside 2-alpha-L-fucosyltransferase)
- LOC100827027 (galactoside 2-alpha-L-fucosyltransferase)
- LOC100828260 (probable glycosyltransferase 4)
- LOC100830337 (galactoside 2-alpha-L-fucosyltransferase)
- LOC100830642 (galactoside 2-alpha-L-fucosyltransferase)
- LOC100830646 (probable xyloglucan glycosyltransferase 3)
- LOC100832070 (fucosyltransferase 2)
- LOC100832374 (xyloglucan galactosyltransferase KATAMARI1 homolog)
- LOC100833648 (xyloglucan galactosyltransferase XLT2-like)
- LOC100835145 (probable glycosyltransferase 5)
- LOC100836031 (probable xyloglucan glycosyltransferase 1)
- LOC100836691 (probable xyloglucan glycosyltransferase 9)
- LOC100837961 (probable fucosyltransferase 7)
- LOC100838993 (probable xyloglucan glycosyltransferase 7)
- LOC100840288 (xyloglucan galactosyltransferase XLT2)
- LOC100840412 (galactoside 2-alpha-L-fucosyltransferase)
- LOC100842881 (probable glycosyltransferase 2)
- LOC100843905 (probable xyloglucan 6-xylosyltransferase 1)
- LOC100846004 (galactoside 2-alpha-L-fucosyltransferase)
- LOC100846246 (galactoside 2-alpha-L-fucosyltransferase)
- LOC100846843 (putative xyloglucan glycosyltransferase 10)
- LOC104581336 (probable glycosyltransferase 3)
- LOC104583874 (probable fucosyltransferase 7)

Cell wall organisation > hemicellulose > xyloglucan > modification and degradation (10):
LOC100825224, LOC100826830, LOC100829552, LOC100830622, LOC100833243, LOC100834548, LOC100837095, LOC100843309, LOC100845686, LOC106866898

Identifier: 21.2.1
Parent bin: Cell wall organisation > hemicellulose
Child terms with annotated genes: Cell wall organisation > hemicellulose > xyloglucan > biosynthesis (29); Cell wall organisation > hemicellulose > xyloglucan > modification and degradation (10)
